Organism: Zoysia japonica ssp. nagirizaki
Source: MapMan bin assignment (PLAZA 5.0)

Genes assigned to this bin (2):
- Zjn_sc00035.1.g00200.1.sm.mkhc
- Zjn_sc00157.1.g00040.1.sm.mkhc

MapMan bin: Protein biosynthesis > organelle machinery > mitochondrial ribosome > large ribosomal subunit proteome > component mtRPL19
Identifier: 17.7.1.1.18
Parent bin: Protein biosynthesis > organelle machinery > mitochondrial ribosome > large ribosomal subunit proteome
